Regulon: SapurV1A.0180s0510 targets
Species: Salix purpurea
Database: PlantRegMap
Method: promoter motif matches that lie in conserved elements or pass the FunTFBS conservation filter

Targets with a functional binding site (FunTFBS) (7):
SapurV1A.0031s0490, SapurV1A.0130s0250, SapurV1A.0213s0420, SapurV1A.0371s0360, SapurV1A.1019s0030, SapurV1A.1063s0010, SapurV1A.2164s0010

Targets with a motif in a conserved element (28):
SapurV1A.0091s0100, SapurV1A.0395s0190, SapurV1A.1815s0010, SapurV1A.0321s0320, SapurV1A.0441s0030, SapurV1A.0181s0240, SapurV1A.0789s0100, SapurV1A.0142s0270, SapurV1A.0324s0200, SapurV1A.0756s0080, SapurV1A.0214s0350, SapurV1A.0821s0150, SapurV1A.0804s0080, SapurV1A.0086s0480, SapurV1A.0657s0040, SapurV1A.0234s0210, SapurV1A.0391s0300, SapurV1A.0608s0240, SapurV1A.0697s0040, SapurV1A.0854s0080, SapurV1A.0765s0080, SapurV1A.0295s0060, SapurV1A.0324s0090, SapurV1A.0324s0100, SapurV1A.0268s0080,
SapurV1A.0094s0070, SapurV1A.0270s0270, SapurV1A.1387s0040
